CTP biosynthesis via salvage pathway in Triatoma infestans

Class: Pyrimidine metabolism. Proteins placed by automatic annotation (unreviewed entries).

Sub-pathway: CTP from cytidine
Step 1 of 3: uridine/cytidine kinase (EC 2.7.1.48). Genes: A0A023F5K1
  uridine + ATP = UMP + ADP + H(+) [RHEA:16825]
  cytidine + ATP = CMP + ADP + H(+) [RHEA:24674]
